One subsystem of Gut microbiome atlas model msp_0252, a genome-scale metabolic model of unclassified Ruminiclostridium (metagenomic species pangenome msp_0252): 156 reactions.
The model file names no subsystems; reactions are grouped by the subsystem or pathway that their identifiers have in BiGG, VMH, KEGG or MetaCyc, so a group may be only a fragment of its pathway.

- 2 Cytochrome c2+ [cytosol] + 2 H+ [extracellular] + H2O2 [extracellular] => 2 Cytochrome c3+ [cytosol] + 2 H2O [extracellular]. cytochrome-c peroxidase (EC 1.11.1.5), no gene assigned.
- Cl- [boundary] <=> Cl- [cytosol]. t_Cl, no gene assigned.
- Sulfate [boundary] <=> Sulfate [cytosol]. t_Sulfate, no gene assigned.
- Cu2+ [boundary] <=> Cu2+ [cytosol]. t_Cu2+, no gene assigned.
- Mg [boundary] <=> Mg [cytosol]. t_Mg, no gene assigned.
- Ca2+ [boundary] <=> Ca2+ [cytosol]. t_Ca2+, no gene assigned.
- NH3 [boundary] <=> NH3 [cytosol]. t_NH3, no gene assigned.
- H2O [boundary] <=> H2O [cytosol]. t_H2O, no gene assigned.
- Biomass [boundary] <=> Biomass [cytosol]. t_Biomass, no gene assigned.
- Butyrate [boundary] <=> Butyrate [cytosol]. t_Butyrate, no gene assigned.
- D-Lactate [boundary] <=> D-Lactate [cytosol]. t_D-Lactate, no gene assigned.
- Ethanol [boundary] <=> Ethanol [cytosol]. t_Ethanol, no gene assigned.
- Formate [boundary] <=> Formate [cytosol]. t_Formate, no gene assigned.
- H2 [boundary] <=> H2 [cytosol]. t_H2, no gene assigned.
- L-Lactate [boundary] <=> L-Lactate [cytosol]. t_L-Lactate, no gene assigned.
- Nitrite [boundary] <=> Nitrite [cytosol]. t_Nitrite, no gene assigned.
- Phosphate [boundary] <=> Phosphate [cytosol]. t_Phosphate, no gene assigned.
- Propionate [boundary] <=> Propionate [cytosol]. t_Propionate, no gene assigned.
- O2 [boundary] <=> O2 [cytosol]. t_O2, no gene assigned.
- D-Glucose [boundary] <=> D-Glucose [cytosol]. t_D-Glucose, no gene assigned.
- CO2 [boundary] <=> CO2 [cytosol]. t_CO2, no gene assigned.
- Acetate [boundary] <=> Acetate [cytosol]. t_Acetate, no gene assigned.
- Succinate [boundary] <=> Succinate [cytosol]. t_Succinate, no gene assigned.
- (S,S)-2,3-Butanediol [boundary] <=> (S,S)-2,3-Butanediol [cytosol]. t_(S,S)-2,3-Butanediol, no gene assigned.
- H2S [boundary] <=> H2S [cytosol]. t_H2S, no gene assigned.
- Fe2+ [boundary] <=> Fe2+ [cytosol]. t_Fe2, no gene assigned.
- fe3 [boundary] <=> fe3 [cytosol]. t_fe3, no gene assigned.
- Acetaldehyde [boundary] <=> Acetaldehyde [cytosol]. t_Acetaldehyde, no gene assigned.
- Adenosine [boundary] <=> Adenosine [cytosol]. t_Adenosine, no gene assigned.
- AMP [boundary] <=> AMP [cytosol]. t_AMP, no gene assigned.
- Amylotriose [boundary] <=> Amylotriose [cytosol]. t_Amylotriose, no gene assigned.
- BIOT [boundary] <=> BIOT [cytosol]. t_BIOT, no gene assigned.
- Cytidine [boundary] <=> Cytidine [cytosol]. t_Cytidine, no gene assigned.
- Cytosine [boundary] <=> Cytosine [cytosol]. t_Cytosine, no gene assigned.
- D-Alanine [boundary] <=> D-Alanine [cytosol]. t_DAlanine, no gene assigned.
- Deoxyadenosine [boundary] <=> Deoxyadenosine [cytosol]. t_Deoxyadenosine, no gene assigned.
- Deoxycytidine [boundary] <=> Deoxycytidine [cytosol]. t_Deoxycytidine, no gene assigned.
- Deoxyguanosine [boundary] <=> Deoxyguanosine [cytosol]. t_Deoxyguanosine, no gene assigned.
- Deoxyinosine [boundary] <=> Deoxyinosine [cytosol]. t_Deoxyinosine, no gene assigned.
- Deoxyuridine [boundary] <=> Deoxyuridine [cytosol]. t_Deoxyuridine, no gene assigned.
- D-Ribose [boundary] <=> D-Ribose [cytosol]. t_DRibose, no gene assigned.
- D-Serine [boundary] <=> D-Serine [cytosol]. t_DSerine, no gene assigned.
- Glycerol [boundary] <=> Glycerol [cytosol]. t_Glycerol, no gene assigned.
- GSH [boundary] <=> GSH [cytosol]. t_GSH, no gene assigned.
- Guanine [boundary] <=> Guanine [cytosol]. t_Guanine, no gene assigned.
- H2S2O3 [boundary] <=> H2S2O3 [cytosol]. t_H2S2O3, no gene assigned.
- Heme [boundary] <=> Heme [cytosol]. t_Heme, no gene assigned.
- Homocysteine [boundary] <=> Homocysteine [cytosol]. t_Homocysteine, no gene assigned.
- HYXN [boundary] <=> HYXN [cytosol]. t_HYXN, no gene assigned.
- Inosine [boundary] <=> Inosine [cytosol]. t_Inosine, no gene assigned.
- LACT [boundary] <=> LACT [cytosol]. t_LACT, no gene assigned.
- L-Alanine [boundary] <=> L-Alanine [cytosol]. t_LAlanine, no gene assigned.
- L-Arabinose [boundary] <=> L-Arabinose [cytosol]. t_LArabinose, no gene assigned.
- L-Arginine [boundary] <=> L-Arginine [cytosol]. t_LArginine, no gene assigned.
- L-Asparagine [boundary] <=> L-Asparagine [cytosol]. t_LAsparagine, no gene assigned.
- L-Aspartate [boundary] <=> L-Aspartate [cytosol]. t_LAspartate, no gene assigned.
- L-Cysteine [boundary] <=> L-Cysteine [cytosol]. t_LCysteine, no gene assigned.
- L-Glutamate [boundary] <=> L-Glutamate [cytosol]. t_LGlutamate, no gene assigned.
- L-Glutamine [boundary] <=> L-Glutamine [cytosol]. t_LGlutamine, no gene assigned.
- L-Histidine [boundary] <=> L-Histidine [cytosol]. t_LHistidine, no gene assigned.
- L-Inositol [boundary] <=> L-Inositol [cytosol]. t_LInositol, no gene assigned.
- L-Isoleucine [boundary] <=> L-Isoleucine [cytosol]. t_LIsoleucine, no gene assigned.
- L-Leucine [boundary] <=> L-Leucine [cytosol]. t_LLeucine, no gene assigned.
- L-Lysine [boundary] <=> L-Lysine [cytosol]. t_LLysine, no gene assigned.
- L-Methionine [boundary] <=> L-Methionine [cytosol]. t_LMethionine, no gene assigned.
- L-Phenylalanine [boundary] <=> L-Phenylalanine [cytosol]. t_LPhenylalanine, no gene assigned.
- L-Threonine [boundary] <=> L-Threonine [cytosol]. t_LThreonine, no gene assigned.
- L-Tryptophan [boundary] <=> L-Tryptophan [cytosol]. t_LTryptophan, no gene assigned.
- L-Tyrosine [boundary] <=> L-Tyrosine [cytosol]. t_LTyrosine, no gene assigned.
- L-Valine [boundary] <=> L-Valine [cytosol]. t_LValine, no gene assigned.
- Maltose [boundary] <=> Maltose [cytosol]. t_Maltose, no gene assigned.
- Niacin [boundary] <=> Niacin [cytosol]. t_Niacin, no gene assigned.
- Ornithine [boundary] <=> Ornithine [cytosol]. t_Ornithine, no gene assigned.
- PPi [boundary] <=> PPi [cytosol]. t_PPi, no gene assigned.
- Pyridoxol [boundary] <=> Pyridoxol [cytosol]. t_Pyridoxol, no gene assigned.
- XAN [boundary] <=> XAN [cytosol]. t_XAN, no gene assigned.
- 1,3-Propanediol [boundary] <=> 1,3-Propanediol [cytosol]. t_1,3Propanediol, no gene assigned.
- 5'-Deoxyadenosine [boundary] <=> 5'-Deoxyadenosine [cytosol]. t_5Deoxyadenosine, no gene assigned.
- Acetoacetate [boundary] <=> Acetoacetate [cytosol]. t_Acetoacetate, no gene assigned.
- BET [boundary] <=> BET [cytosol]. t_BET, no gene assigned.
- Calomide [boundary] <=> Calomide [cytosol]. t_Calomide, no gene assigned.
- Cbl [boundary] <=> Cbl [cytosol]. t_Cbl, no gene assigned.
- Citrate [boundary] <=> Citrate [cytosol]. t_Citrate, no gene assigned.
- Cys-Gly [boundary] <=> Cys-Gly [cytosol]. t_CysGly, no gene assigned.
- Glycine [boundary] <=> Glycine [cytosol]. t_Glycine, no gene assigned.
- Glycolaldehyde [boundary] <=> Glycolaldehyde [cytosol]. t_Glycolaldehyde, no gene assigned.
- L-Proline [boundary] <=> L-Proline [cytosol]. t_LProline, no gene assigned.
- Maltohexaose [boundary] <=> Maltohexaose [cytosol]. t_Maltohexaose, no gene assigned.
- Methanol [boundary] <=> Methanol [cytosol]. t_Methanol, no gene assigned.
- N-Acetyl-D-glucosamine [boundary] <=> N-Acetyl-D-glucosamine [cytosol]. t_NAcetylDglucosamine, no gene assigned.
- PM [boundary] <=> PM [cytosol]. t_PM, no gene assigned.
- Putrescine [boundary] <=> Putrescine [cytosol]. t_Putrescine, no gene assigned.
- Pyridoxal [boundary] <=> Pyridoxal [cytosol]. t_Pyridoxal, no gene assigned.
- Riboflavin [boundary] <=> Riboflavin [cytosol]. t_Riboflavin, no gene assigned.
- Sorbitol [boundary] <=> Sorbitol [cytosol]. t_Sorbitol, no gene assigned.
- Spermidine [boundary] <=> Spermidine [cytosol]. t_Spermidine, no gene assigned.
- Sucrose [boundary] <=> Sucrose [cytosol]. t_Sucrose, no gene assigned.
- Taurine [boundary] <=> Taurine [cytosol]. t_Taurine, no gene assigned.
- Thiamin [boundary] <=> Thiamin [cytosol]. t_Thiamin, no gene assigned.
- TRHL [boundary] <=> TRHL [cytosol]. t_TRHL, no gene assigned.
- Uracil [boundary] <=> Uracil [cytosol]. t_Uracil, no gene assigned.
- Uridine [boundary] <=> Uridine [cytosol]. t_Uridine, no gene assigned.
- Mn2+ [boundary] <=> Mn2+ [cytosol]. t_Mn2+, no gene assigned.
- Formaldehyde [boundary] <=> Formaldehyde [cytosol]. t_Formaldehyde, no gene assigned.
- Fumarate [boundary] <=> Fumarate [cytosol]. t_Fumarate, no gene assigned.
- Oxidized glutathione [boundary] <=> Oxidized glutathione [cytosol]. t_Oxidized glutathione, no gene assigned.
- Adenine [boundary] <=> Adenine [cytosol]. t_Adenine, no gene assigned.
- Nicotinamide [boundary] <=> Nicotinamide [cytosol]. t_Nicotinamide, no gene assigned.
- Co2+ [boundary] <=> Co2+ [cytosol]. t_Co2+, no gene assigned.
- D-Arabinose [boundary] <=> D-Arabinose [cytosol]. t_D-Arabinose, no gene assigned.
- D-Glutamate [boundary] <=> D-Glutamate [cytosol]. t_D-Glutamate, no gene assigned.
- Chorismate [boundary] <=> Chorismate [cytosol]. t_Chorismate, no gene assigned.
- Folate [boundary] <=> Folate [cytosol]. t_Folate, no gene assigned.
- N-Acetyl-D-mannosamine [boundary] <=> N-Acetyl-D-mannosamine [cytosol]. t_N-Acetyl-D-mannosamine, no gene assigned.
- Siroheme [boundary] <=> Siroheme [cytosol]. t_Siroheme, no gene assigned.
- Menaquinone 7 [boundary] <=> Menaquinone 7 [cytosol]. t_Menaquinone 7, no gene assigned.
- NADH [cytosol] + 5 H+ [cytosol] + Menaquinone 7 [cytosol] => NAD [cytosol] + mql7 [cytosol] + 4 H+ [extracellularC]. NADH dehydrogenase (menaquinone-7 & 4 protons) (EC 1.6.5.3), no gene assigned.
- NADH [cytosol] + 3 H+ [cytosol] + Menaquinone 7 [cytosol] => NAD [cytosol] + mql7 [cytosol] + 2 H+ [extracellularC]. NADH dehydrogenase (Menaquinone 7 & 2 protons), no gene assigned.
- 2-Demethylmenaquinone 8 [boundary] <=> 2-Demethylmenaquinone 8 [cytosol]. t_2-Demethylmenaquinone 8, no gene assigned.
- NADH [cytosol] + 2-Demethylmenaquinone 8 [cytosol] + H+ [extracellularC] => NAD [cytosol] + 2-Demethylmenaquinol 8 [cytosol]. NADH dehydrogenase (demethylmenaquinone-8 & 3 protons) (periplasm) (EC 1.6.5.3), no gene assigned.
- NADH [cytosol] + 3.8 H+ [cytosol] + 2-Demethylmenaquinone 8 [cytosol] => NAD [cytosol] + 2-Demethylmenaquinol 8 [cytosol] + 2.8 H+ [extracellularC]. NADH dehydrogenase (demethylmenaquinone-8 & 2.8 protons) (EC 1.6.5.3), no gene assigned.
- Menaquinone 8 [boundary] <=> Menaquinone 8 [cytosol]. t_Menaquinone 8, no gene assigned.
- NADH [cytosol] + 4 H+ [cytosol] + Menaquinone 8 [cytosol] => NAD [cytosol] + Menaquinol 8 [cytosol] + 3 H+ [extracellularC]. NADH dehydrogenase (menaquinone-8 & 3 protons) (periplasm) (EC 1.6.5.3), no gene assigned.
- NADH [cytosol] + 3 H+ [cytosol] + Menaquinone 8 [cytosol] => NAD [cytosol] + Menaquinol 8 [cytosol] + 2 H+ [extracellularC]. NADH dehydrogenase (menaquinone-8 & 2 protons) (EC 1.6.5.3), no gene assigned.
- Ubiquinone-8 [boundary] <=> Ubiquinone-8 [cytosol]. t_Ubiquinone-8, no gene assigned.
- 2-Oxobutyrate [boundary] <=> 2-Oxobutyrate [cytosol]. t_2-Oxobutyrate, no gene assigned.
- 3MOP [boundary] <=> 3MOP [cytosol]. t_3MOP, no gene assigned.
- Neu5Ac [boundary] <=> Neu5Ac [cytosol]. t_Neu5Ac, no gene assigned.
- Glycerol-3-phosphate [boundary] <=> Glycerol-3-phosphate [cytosol]. t_Glycerol-3-phosphate, no gene assigned.
- H+ [boundary] <=> H+ [cytosol]. t_H+, no gene assigned.
- indol [boundary] <=> indol [cytosol]. t_indol, no gene assigned.
- Nicotinamide ribonucleotide [boundary] <=> Nicotinamide ribonucleotide [cytosol]. t_Nicotinamide ribonucleotide, no gene assigned.
- PAN [boundary] <=> PAN [cytosol]. t_PAN, no gene assigned.
- Pyridoxal phosphate [boundary] <=> Pyridoxal phosphate [cytosol]. t_Pyridoxal phosphate, no gene assigned.
- Zn2+ [boundary] <=> Zn2+ [cytosol]. t_Zn2+, no gene assigned.
- 1,2-Diacyl-sn-glycerol dioctadecanoyl [boundary] <=> 1,2-Diacyl-sn-glycerol dioctadecanoyl [cytosol]. t_1,2-Diacyl-sn-glycerol dioctadecanoyl, no gene assigned.
- meso-2,6-Diaminopimelate [boundary] <=> meso-2,6-Diaminopimelate [cytosol]. t_meso-2,6-Diaminopimelate, no gene assigned.
- L-Serine [boundary] <=> L-Serine [cytosol]. t_L-Serine, no gene assigned.
- D-Fructose [boundary] <=> D-Fructose [cytosol]. t_D-Fructose, no gene assigned.
- D-Mannose [boundary] <=> D-Mannose [cytosol]. t_D-Mannose, no gene assigned.
- beta D-Galactose [boundary] <=> beta D-Galactose [cytosol]. t_beta D-Galactose, no gene assigned.
- L-Fucose [boundary] <=> L-Fucose [cytosol]. t_L-Fucose, no gene assigned.
- Arabinan [boundary] <=> Arabinan [cytosol]. t_Arabinan, no gene assigned.
- Starch [boundary] <=> Starch [cytosol]. t_Starch, no gene assigned.
- octanoate [boundary] <=> octanoate [cytosol]. t_octanoate, no gene assigned.
- Melibiose [boundary] <=> Melibiose [cytosol]. t_Melibiose, no gene assigned.
- Amylose [boundary] <=> Amylose [cytosol]. t_Amylose, no gene assigned.
- Melitose [boundary] <=> Melitose [cytosol]. t_Raffinose_Melitose, no gene assigned.
- Isovaleric acid [boundary] <=> Isovaleric acid [cytosol]. t_Isovaleric_acid, no gene assigned.
- H2O2 [boundary] <=> H2O2 [cytosol]. t_H2O2, no gene assigned.
- NADH [cytosol] + 4 H+ [cytosol] + Ubiquinone-8 [cytosol] => NAD [cytosol] + Ubiquinol-8 [cytosol] + 3 H+ [extracellularC]. NADH dehydrogenase (ubiquinone-8 & 3 protons) (periplasm) (EC 1.6.5.3), no gene assigned.
- QH2 [cytosol] => Q [cytosol] + 2 H+ [extracellularC]. NADH:ubiquinone oxidoreductase (EC 1.6.5.3, 1.6.99.3), no gene assigned.
- NADH [cytosol] + 5 H+ [cytosol] + Ubiquinone-8 [cytosol] => NAD [cytosol] + Ubiquinol-8 [cytosol] + 4 H+ [extracellularC]. NADH dehydrogenase (ubiquinone-8 & 4 protons) (EC 1.6.5.3), no gene assigned.
- NADH [cytosol] + 5 H+ [cytosol] + methylmenaquinone 7 [cytosol] => NAD [cytosol] + methymenaquinol 7 [cytosol] + 4 H+ [extracellularC]. NADH dehydrogenase (methylmenaquinone-7 & 4 protons) (EC 1.6.5.3), no gene assigned.
- NADH [cytosol] + 4.5 H+ [cytosol] + Ubiquinone-8 [cytosol] => NAD [cytosol] + Ubiquinol-8 [cytosol] + 3.5 H+ [extracellularC]. NADH dehydrogenase (ubiquinone-8 & 3.5 protons) (EC 1.6.5.3), no gene assigned.
- Sulfite [boundary] <=> Sulfite [cytosol]. t_Sulfite, no gene assigned.

Subsystem: Transport